Organism: Oryza brachyantha
Source: MapMan bin assignment (PLAZA 5.0)

Genes assigned to this bin (1):
- OB03G38250

MapMan bin: Protein modification > phosphorylation > protein kinase (TTK)
Identifier: 18.4.16
Parent bin: Protein modification > phosphorylation
